Protoheme biosynthesis in Micrococcus terreus

Class: Porphyrin-containing compound metabolism. Proteins placed by automatic annotation (unreviewed entries).

Member: coproporphyrin ferrochelatase (EC 4.99.1.9). Genes: cpfC (SAMN04487966_101371, A0A1I7MES6)
  Fe-coproporphyrin III + 2 H(+) = coproporphyrin III + Fe(2+) [RHEA:49572]
